Nucleotide Metabolism in Cucumibacter marinus DSM 18995
Subsystem of EMBL GEMs Cucumibacter marinus DSM 18995, a genome-scale metabolic model of Cucumibacter marinus DSM 18995. It holds 3 reactions and 3 genes.
The model file names no subsystems; reactions are grouped by the subsystem or pathway that their identifiers have in BiGG, VMH, KEGG or MetaCyc, so a group may be only a fragment of its pathway.

reaction | equation | compartment | EC | gene rule | PMID
Adenylate kinase (Inorganic triphosphate) | AMP + Inorganic triphosphate <=> ADP + Diphosphate | cytosol | 2.7.4.3 | WP_029039800.1 | -
CTP synthase  NH3 | ATP + Ammonium + UTP => ADP + CTP + 2 H+ + Phosphate | cytosol | 6.3.4.2 | WP_029039953.1 | -
5-Methylcytosine aminohydrolase | H+ + H2O + 5-Methylcytosine <=> Ammonium + Thymine | cytosol | 3.5.4.1 | WP_029041754.1 | -